Organism: Candidatus Chlamydia sanziniae. Proteins placed by automatic annotation (unreviewed entries).

Sub-pathway: L-threonine from L-aspartate
Step 1 of 5: aspartate kinase (EC 2.7.2.4). Genes: Cs308_0671 (A0A1A9HWM8)
  L-aspartate + ATP = 4-phospho-L-aspartate + ADP [RHEA:23776]

Pathway: L-threonine biosynthesis (amino-acid biosynthesis) in Candidatus Chlamydia sanziniae.
